Organism: Roseovarius litorisediminis. Proteins placed by automatic annotation (unreviewed entries).

Sub-pathway: GMP from XMP (L-Gln route)
Step 1 of 1: GMP synthase (glutamine-hydrolyzing) (EC 6.3.5.2). Genes: guaA_2 (PEL8287_00412, A0A1Y5R9Y2)
  XMP + L-glutamine + ATP + H2O = GMP + L-glutamate + AMP + diphosphate + 2 H(+) [RHEA:11680]

Pathway: GMP biosynthesis (purine metabolism) in Roseovarius litorisediminis.
